MapMan bin: Cell cycle organisation > mitosis and meiosis > meiotic recombination > DNA strand exchange > RAD51c-XRCC3 accessory DSB repair heterodimer > component XRCC3
Species: Ananas comosus
Database: MapMan bin assignment (PLAZA 5.0)
Identifier: 13.3.5.4.3.2
Parent bin: Cell cycle organisation > mitosis and meiosis > meiotic recombination > DNA strand exchange > RAD51c-XRCC3 accessory DSB repair heterodimer

Genes assigned to this bin (1):
- Aco012141
